Protein translocation > chloroplast > inner envelope TIC translocation system > TOC-TIC interconnecting protein (Tic236)
Erigeron canadensis, MapMan bin assignment (PLAZA 5.0)

Identifier: 23.1.3.7
Parent bin: Protein translocation > chloroplast > inner envelope TIC translocation system

Genes assigned to this bin (1):
- ECA240G1832
